# Ribosome - Aeromonas veronii B565
KEGG pathway avr03010
Organism: Aeromonas veronii B565 (Prokaryotes > Bacteria > other Gammaproteobacteria > Aeromonas)
The steps and any description are KEGG's general ones. This genome's genes are matched to them by orthology.
Class: Genetic Information Processing > Translation

Genes
* B565_r001: 16S ribosomal RNA [K01977]
* B565_r004: 16S ribosomal RNA [K01977]
* B565_r007: 16S ribosomal RNA [K01977]
* B565_r010: 16S ribosomal RNA [K01977]
* B565_r015: 16S ribosomal RNA [K01977]
* B565_r018: 16S ribosomal RNA [K01977]
* B565_r021: 16S ribosomal RNA [K01977]
* B565_r025: 16S ribosomal RNA [K01977]
* B565_r028: 16S ribosomal RNA [K01977]
* B565_r031: 16S ribosomal RNA [K01977]
* B565_r002: 23S ribosomal RNA [K01980]
* B565_r005: 23S ribosomal RNA [K01980]
* B565_r008: 23S ribosomal RNA [K01980]
* B565_r011: 23S ribosomal RNA [K01980]
* B565_r014: 23S ribosomal RNA [K01980]
* B565_r017: 23S ribosomal RNA [K01980]
* B565_r020: 23S ribosomal RNA [K01980]
* B565_r024: 23S ribosomal RNA [K01980]
* B565_r027: 23S ribosomal RNA [K01980]
* B565_r030: 23S ribosomal RNA [K01980]
* B565_r003: 5S ribosomal RNA [K01985]
* B565_r006: 5S ribosomal RNA [K01985]
* B565_r009: 5S ribosomal RNA [K01985]
* B565_r012: 5S ribosomal RNA [K01985]
* B565_r013: 5S ribosomal RNA [K01985]
* B565_r016: 5S ribosomal RNA [K01985]
* B565_r019: 5S ribosomal RNA [K01985]
* B565_r022: 5S ribosomal RNA [K01985]
* B565_r023: 5S ribosomal RNA [K01985]
* B565_r026: 5S ribosomal RNA [K01985]
* B565_r029: 5S ribosomal RNA [K01985]
* 30S ribosomal subunit protein S1 (B565_2310): site specific RNA helicase; component of the degradosome [K02945]
* B565_3055: 30S ribosomal protein S2 [K02967]
* B565_0189: 30S ribosomal protein S3 [K02982]
* B565_0206: 30S ribosomal protein S4 [K02986]
* B565_0200: 30S ribosomal protein S5 [K02988]
* B565_3438: 30S ribosomal protein S6 [K02990]
* B565_3719: 30S ribosomal protein S7 [K02992]
* B565_0197: 30S ribosomal protein S8 [K02994]
* B565_0324: 30S ribosomal protein S9 [K02996]
* B565_0182: Ribosomal protein S10 [K02946]
* B565_3720: 30S ribosomal protein S12 [K02950]
* B565_0204: 30S ribosomal protein S13 [K02952]
* B565_0196: 30S ribosomal protein S14 [K02954]
* B565_3185: 30S ribosomal protein S15 [K02956]
* B565_3490: 30S ribosomal protein S16 [K02959]
* B565_0192: 30S ribosomal protein S17 [K02961]
* B565_3437: 30S ribosomal protein S18 [K02963]
* B565_0187: 30S ribosomal protein S19 [K02965]
* B565_3476: 30S ribosomal protein S20 [K02968]
* B565_3397: 30S ribosomal protein S21 [K02970]
* B565_3730: 50S ribosomal protein L1 [K02863]
* B565_0186: 50S ribosomal protein L2 [K02886]
* B565_0183: 50S ribosomal protein L3 [K02906]
* B565_0184: 50S ribosomal protein L4 [K02926]
* B565_0195: 50S ribosomal protein L5 [K02931]
* B565_0198: 50S ribosomal protein L6 [K02933]
* B565_3436: 50S ribosomal protein L9 [K02939]
* B565_3729: 50S ribosomal protein L10 [K02864]
* B565_3731: 50S ribosomal protein L11 [K02867]
* B565_3728: 50S ribosomal protein L7/L12 [K02935]
* B565_0323: 50S ribosomal protein L13 [K02871]
* B565_0193: 50S ribosomal protein L14 [K02874]
* B565_0202: 50S ribosomal protein L15 [K02876]
* B565_0190: 50S ribosomal protein L16 [K02878]
* B565_0208: 50S ribosomal protein L17 [K02879]
* B565_0199: 50S ribosomal protein L18 [K02881]
* B565_3487: 50S ribosomal protein L19 [K02884]
* B565_1917: 50S ribosomal protein L20 [K02887]
* B565_3307: 50S ribosomal protein L21 [K02888]
* B565_0188: 50S ribosomal protein L22 [K02890]
* B565_0185: 50S ribosomal protein L23 [K02892]
* B565_0194: 50S ribosomal protein L24 [K02895]
* B565_2052: Ribosomal L25p family [K02897]
* B565_3306: 50S ribosomal protein L27 [K02899]
* B565_3904: 50S ribosomal protein L28 [K02902]
* B565_0191: 50S ribosomal protein L29 [K02904]
* B565_0201: 50S ribosomal protein L30 [K02907]
* B565_0147: 50S ribosomal protein L31 [K02909]
* B565_1961: 50S ribosomal protein L31 [K02909]
* B565_2002: 50S ribosomal protein L32 [K02911]
* B565_3903: 50S ribosomal protein L33 [K02913]
* B565_1916: 50S ribosomal protein L35 [K02916]
